Other types of O-glycan biosynthesis - Xiphophorus hellerii (green swordtail)
KEGG pathway xhe00514
Organism: Xiphophorus hellerii (green swordtail) (Eukaryotes > Animals > Fishes > other Teleostei)
The steps and any description are KEGG's general ones. This genome's genes are matched to them by orthology.
Class: Metabolism > Glycan biosynthesis and metabolism

[Reactions]
* UDP-alpha-D-galactose + Procollagen 5-hydroxy-L-lysine <=> UDP + 5-(D-Galactosyloxy)-L-lysine-procollagen (R03380, EC 2.4.1.50). Catalysed by collagen beta-1,O-galactosyltransferase: colgalt1 (116719729), cercam (116724938), colgalt2b (116725412), colgalt1a (116736116); lysyl hydroxylase/galactosyltransferase/glucosyltransferase: plod3 (116732017).
* UDP-glucose + 5-(D-Galactosyloxy)-L-lysine-procollagen <=> UDP + 1,2-D-Glucosyl-5-D-(galactosyloxy)-L-lysine-procollagen (R04491, EC 2.4.1.66). Catalysed by lysyl hydroxylase/galactosyltransferase/glucosyltransferase: plod3.
* UDP-N-acetyl-D-galactosamine + [Protein]-L-serine <=> UDP + Tn antigen (R05907, EC 2.4.1.41). Catalysed by polypeptide N-acetylgalactosaminyltransferase: galnt16 (116708432), 116709868, galnt11 (116711897), galnt1 (116717549), galnt2 (116718731), galnt18b (116719075), galnt7 (116720238), galnt3 (116722744), galnt5 (116723166), galnt13 (116723416), 116726606, galnt6 (116726880), 116728259, galnt10 (116728708), galnt9 (116729867), galnt4 (116731318), galnt12 (116731341), galnt14 (116733991), 116736950, 116737590, 116737597, galnt17 (116737680).
* UDP-D-galactose + Tn antigen <=> UDP + Thomsen-Friedenreich antigen (R05908, EC 2.4.1.122). Catalysed by C1GALT1-specific chaperone 1: c1galt1c1 (116714294).
* Dolichyl phosphate D-mannose + [Protein]-L-serine <=> Dolichyl phosphate + G13027 (R07620, EC 2.4.1.109). Catalysed by dolichyl-phosphate-mannose-protein mannosyltransferase: pomt2 (116709145), pomt1 (116730239).
* GDP-L-fucose + [Protein]-L-serine <=> GDP + G13052 (R09295, EC 2.4.1.221). Catalysed by peptide-O-fucosyltransferase: pofut2 (116722868), pofut1 (116724121).
* UDP-N-acetyl-D-glucosamine + G13052 <=> UDP + G13053 (R09296, EC 2.4.1.222). Catalysed by fringe: mfng (116720163), rfng (116726860), lfng (116735665).
* CMP-N-acetylneuraminate + G13054 <=> CMP + G05914 (R09297, EC 2.4.3.6). Catalysed by N-acetyllactosaminide alpha-2,3-sialyltransferase (sialyltransferase 6): st3gal3b (116721495).
* CMP-N-acetylneuraminate + G13054 <=> CMP + G10982 (R09298, EC 2.4.3.1). Catalysed by beta-galactoside alpha-2,6-sialyltransferase (sialyltransferase 1): st6gal1 (116727860); beta-galactoside alpha-2,6-sialyltransferase (sialyltransferase 2): st6gal2a (116722651).
* UDP-D-galactose + G13053 <=> UDP + G13054 (R09299, EC 2.4.1.-). Catalysed by beta-1,4-galactosyltransferase 1: 116712151, 116712154, 116712173, 116712176, 116712231, 116712342, b4galt1l (116714600); beta-1,4-galactosyltransferase 2: b4galt2 (116721474); beta-1,4-galactosyltransferase 3: b4galt3 (116727803).
* UDP-N-acetyl-D-glucosamine + [Protein]-L-serine <=> UDP + G12573 (R09304, EC 2.4.1.255). Catalysed by protein O-GlcNAc transferase: ogt.1 (116714753); EGF domain-specific O-GlcNAc transferase: eogt (116710007).
* UDP-D-glucose + [Protein]-L-serine <=> UDP + G13051 (R09315, EC 2.4.1.376). Catalysed by EGF-domain serine glucosyl/xylosyltransferase: poglut1 (116715917).
* UDP-D-xylose + G03532 <=> UDP + G10913 (R12637, EC 2.4.2.62). Catalysed by xylosyl alpha-1,3-xylosyltransferase: xxylt1 (116726421).

[Other genes on the map]
* pofut4 (116714395): peptide-O-fucosyltransferase [K11257; EC 2.4.1.221]
